Organism: Microcella alkaliphila. Proteins placed by automatic annotation (unreviewed entries).

Other members. Genes: EV140_0776 (A0A4Q7TPL9)

Pathway: protein glycosylation (protein modification) in Microcella alkaliphila.
